Organism: Homo sapiens
Evidence: text mining, prediction, high-throughput screens or automatic expansion of pathway diagrams; not curated as such by hand

Text-mined or predicted regulation:
1. EGR1 (Early growth response protein 1) induces transcription of [this gene product] [ExTRI, PAZAR, DoRothEA confidence D; PMID 8955189, 9681412]
2. FOXN1 (Forkhead box protein N1) induces transcription of [this gene product] [ExTRI; PMID 12566311, 8675647]
3. ESR1 (Estrogen receptor) induces transcription of [this gene product] [ExTRI, PAZAR, DoRothEA confidence D; PMID 19763504]
4. FOXA2 (Hepatocyte nuclear factor 3-beta) induces transcription of [this gene product] [ExTRI; PMID 18798232]
5. GATA6 (Transcription factor GATA-6) induces transcription of [this gene product] [ExTRI; PMID 9486185]
6. HIF1A (Hypoxia-inducible factor 1-alpha) induces transcription of [this gene product] [ExTRI; PMID 11825065]
7. HOXA10 (Homeobox protein Hox-A10) induces transcription of [this gene product] [ExTRI; PMID 1329341]
8. LHX3 (LIM/homeobox protein Lhx3) induces transcription of [this gene product] [ExTRI; PMID 17311285]
9. MYC (Myc proto-oncogene protein) induces transcription of [this gene product] [ExTRI; PMID 9090124]
10. NKX2-1 (Homeobox protein Nkx-2.1) induces transcription of [this gene product] [ExTRI; PMID 18033672]
11. NR0B1 (Nuclear receptor subfamily 0 group B member 1) induces transcription of [this gene product] [ExTRI; PMID 9232190]
12. NR5A1 (Steroidogenic factor 1) induces transcription of [this gene product] [ExTRI; PMID 9232190]
13. PDX1 (Pancreas/duodenum homeobox protein 1) induces transcription of [this gene product] [ExTRI; PMID 15107297]
14. TP53 (Cellular tumor antigen p53) induces transcription of [this gene product] [ExTRI; PMID 17685229]
15. YBX3 (Y-box-binding protein 3) induces transcription of [this gene product] [ExTRI; PMID 9215808]
16. Transcription factors without a cited paper, each regulates transcription of [this gene product]: CCNT2, GATA1, GTF2B [ENCODE-proximal]; CEBPA, CTCF, E2F1, ETS1, FOS, FOXA1, GATA3, HNF4A, MITF, RUNX1, TFAP2C, VDR [PAZAR, DoRothEA confidence D]; CLOCK, JUNB, MAF, MYB, RELB, RUNX3, STAT5A, STAT5B, TCF7, ZBTB11, ZNF274, ZNF83 [ReMap, DoRothEA confidence D]; SPI1 [ARACNe-GTEx, PAZAR, DoRothEA confidence D]; TAL1 [ENCODE-proximal, ReMap, DoRothEA confidence D]

Target: GLB1
Identifier: P16278
Protein name: Beta-galactosidase